Lelliottia_amnigena_S20_bc20_testmultiplegenomes (TheMEMOLab/SalmonMicrobialGenomeAtlas_SMGA): Reactions with no subsystem (part 1 of 5)
Organism: Lelliottia amnigena
363 reactions and 572 genes.

reaction | equation | compartment | EC | gene rule | PMID
R_rxn00066: NADH hydrogen peroxide oxidoreductase | H+ + Hydrogen peroxide + Nicotinamide adenine dinucleotide - reduced → 2 H2O + Nicotinamide adenine dinucleotide | cytosol | 1.11.1.1 | (Lelliottia_amnigena_S20_bc20__testmultiplegenomes.RAST.CDS.8206 or Lelliottia_amnigena_S20_bc20__testmultiplegenomes.RAST.CDS.8207) or (Lelliottia_amnigena_S20_bc20__testmultiplegenomes.RAST.CDS.8205 or Lelliottia_amnigena_S20_bc20__testmultiplegenomes.RAST.CDS.8204 or Lelliottia_amnigena_S20_bc20__testmultiplegenomes.RAST.CDS.8201 or Lelliottia_amnigena_S20_bc20__testmultiplegenomes.RAST.CDS.8202 or Lelliottia_amnigena_S20_bc20__testmultiplegenomes.RAST.CDS.8203) | -
R_rxn00104: polyphosphate kinase | ATP + H+ + Diphosphate ⇌ ADP + Inorganic triphosphate | cytosol | 2.7.4.1 | Lelliottia_amnigena_S20_bc20__testmultiplegenomes.RAST.CDS.917 or Lelliottia_amnigena_S20_bc20__testmultiplegenomes.RAST.CDS.920 or Lelliottia_amnigena_S20_bc20__testmultiplegenomes.RAST.CDS.919 or Lelliottia_amnigena_S20_bc20__testmultiplegenomes.RAST.CDS.918 | -
R_rxn00106: Triphosphate phosphohydrolase | H2O + Inorganic triphosphate → 2 H+ + Phosphate + Diphosphate | cytosol | 3.6.1.1, 3.6.1.25 | Lelliottia_amnigena_S20_bc20__testmultiplegenomes.RAST.CDS.3120 or Lelliottia_amnigena_S20_bc20__testmultiplegenomes.RAST.CDS.3121 or Lelliottia_amnigena_S20_bc20__testmultiplegenomes.RAST.CDS.3119 | -
R_rxn10052: adenylate kinase Inorganic triphosphate | AMP + Inorganic triphosphate ⇌ ADP + Diphosphate | cytosol | - | Lelliottia_amnigena_S20_bc20__testmultiplegenomes.RAST.CDS.93 or Lelliottia_amnigena_S20_bc20__testmultiplegenomes.RAST.CDS.95 or Lelliottia_amnigena_S20_bc20__testmultiplegenomes.RAST.CDS.94 | -
R_rxn42230 | 2 ATP + Reduced-Flavoproteins + 2 Cbi(II) ⇌ 3 H+ + 2 Inorganic triphosphate + 2 Adenosyl cobinamide + Oxidized-Flavoproteins | cytosol | 2.5.1.17 | Lelliottia_amnigena_S20_bc20__testmultiplegenomes.RAST.CDS.667 | -
R_rxn00231: Acetamide amidohydrolase | H2O + Acetamide → Ammonium + Acetate | cytosol | 3.5.1.4 | Lelliottia_amnigena_S20_bc20__testmultiplegenomes.RAST.CDS.8162 or Lelliottia_amnigena_S20_bc20__testmultiplegenomes.RAST.CDS.425 or Lelliottia_amnigena_S20_bc20__testmultiplegenomes.RAST.CDS.8161 or Lelliottia_amnigena_S20_bc20__testmultiplegenomes.RAST.CDS.8163 or Lelliottia_amnigena_S20_bc20__testmultiplegenomes.RAST.CDS.426 | -
R_rxn00264: S Malate oxygen oxidoreductase | O2 + L-Malate → Hydrogen peroxide + Oxaloacetate | cytosol | 1.1.3.3 | Lelliottia_amnigena_S20_bc20__testmultiplegenomes.RAST.CDS.1253 | -
R_rxn00265: citrate oxaloacetate lyase forming acetate from the pro S carboxymethyl group of citrate | Citrate → Acetate + Oxaloacetate | cytosol | 4.1.3.6 | (Lelliottia_amnigena_S20_bc20__testmultiplegenomes.RAST.CDS.2912 or Lelliottia_amnigena_S20_bc20__testmultiplegenomes.RAST.CDS.2911) or (Lelliottia_amnigena_S20_bc20__testmultiplegenomes.RAST.CDS.2913 or Lelliottia_amnigena_S20_bc20__testmultiplegenomes.RAST.CDS.2914) or Lelliottia_amnigena_S20_bc20__testmultiplegenomes.RAST.CDS.2910 | -
R_rxn00546: D Mannitol 1 phosphate NAD plus 5 oxidoreductase | Nicotinamide adenine dinucleotide + D-Mannitol 1-phosphate ⇌ H+ + Nicotinamide adenine dinucleotide - reduced + D-Fructose 6-phosphate | cytosol | 1.1.1.17 | Lelliottia_amnigena_S20_bc20__testmultiplegenomes.RAST.CDS.4564 | -
R_rxn00558: D glucose 6 phosphate aldose ketose isomerase | D-Glucose 6-phosphate ⇌ D-Fructose 6-phosphate | cytosol | 5.3.1.9 | Lelliottia_amnigena_S20_bc20__testmultiplegenomes.RAST.CDS.4753 | -
R_rxn00559: D mannose 6 phosphate aldose ketose isomerase | D-Mannose 6-phosphate ⇌ D-Fructose 6-phosphate | cytosol | 5.3.1.8 | Lelliottia_amnigena_S20_bc20__testmultiplegenomes.RAST.CDS.6729 or Lelliottia_amnigena_S20_bc20__testmultiplegenomes.RAST.CDS.6728 or Lelliottia_amnigena_S20_bc20__testmultiplegenomes.RAST.CDS.6727 | -
R_rxn00608: 6 phospho beta D glucosyl 1 4 D glucose 6 phosphoglucohydrolase | H2O + 6-Phospho-beta-D-glucosyl-(1,4)-D-glucose → D-Glucose + D-Glucose 6-phosphate | cytosol | 3.2.1.86 | Lelliottia_amnigena_S20_bc20__testmultiplegenomes.RAST.CDS.1334 or Lelliottia_amnigena_S20_bc20__testmultiplegenomes.RAST.CDS.7838 or Lelliottia_amnigena_S20_bc20__testmultiplegenomes.RAST.CDS.1333 or Lelliottia_amnigena_S20_bc20__testmultiplegenomes.RAST.CDS.7841 or Lelliottia_amnigena_S20_bc20__testmultiplegenomes.RAST.CDS.7840 or Lelliottia_amnigena_S20_bc20__testmultiplegenomes.RAST.CDS.2549 or Lelliottia_amnigena_S20_bc20__testmultiplegenomes.RAST.CDS.2550 or Lelliottia_amnigena_S20_bc20__testmultiplegenomes.RAST.CDS.924 or Lelliottia_amnigena_S20_bc20__testmultiplegenomes.RAST.CDS.2843 or Lelliottia_amnigena_S20_bc20__testmultiplegenomes.RAST.CDS.2548 or Lelliottia_amnigena_S20_bc20__testmultiplegenomes.RAST.CDS.4340 or Lelliottia_amnigena_S20_bc20__testmultiplegenomes.RAST.CDS.7839 or Lelliottia_amnigena_S20_bc20__testmultiplegenomes.RAST.CDS.2842 or Lelliottia_amnigena_S20_bc20__testmultiplegenomes.RAST.CDS.3984 | -
R_rxn08025: Arbutin 6 phosphate glucohydrolase | H2O + Arbutin 6-phosphate ⇌ D-Glucose 6-phosphate + Hydroquinone | cytosol | 3.2.1.86 | Lelliottia_amnigena_S20_bc20__testmultiplegenomes.RAST.CDS.7840 or Lelliottia_amnigena_S20_bc20__testmultiplegenomes.RAST.CDS.7841 or Lelliottia_amnigena_S20_bc20__testmultiplegenomes.RAST.CDS.1333 or Lelliottia_amnigena_S20_bc20__testmultiplegenomes.RAST.CDS.2549 or Lelliottia_amnigena_S20_bc20__testmultiplegenomes.RAST.CDS.1334 or Lelliottia_amnigena_S20_bc20__testmultiplegenomes.RAST.CDS.7838 or Lelliottia_amnigena_S20_bc20__testmultiplegenomes.RAST.CDS.2842 or Lelliottia_amnigena_S20_bc20__testmultiplegenomes.RAST.CDS.3984 or Lelliottia_amnigena_S20_bc20__testmultiplegenomes.RAST.CDS.2843 or Lelliottia_amnigena_S20_bc20__testmultiplegenomes.RAST.CDS.2550 or Lelliottia_amnigena_S20_bc20__testmultiplegenomes.RAST.CDS.924 or Lelliottia_amnigena_S20_bc20__testmultiplegenomes.RAST.CDS.7839 or Lelliottia_amnigena_S20_bc20__testmultiplegenomes.RAST.CDS.4340 or Lelliottia_amnigena_S20_bc20__testmultiplegenomes.RAST.CDS.2548 | -
R_rxn00223: D glucose aldose ketose isomerase | D-Glucose ⇌ D-Fructose | cytosol | 5.3.1.5 | Lelliottia_amnigena_S20_bc20__testmultiplegenomes.RAST.CDS.4610 or Lelliottia_amnigena_S20_bc20__testmultiplegenomes.RAST.CDS.4608 or Lelliottia_amnigena_S20_bc20__testmultiplegenomes.RAST.CDS.4609 | -
R_rxn00547: ATP D fructose 6 phosphotransferase | ATP + D-Fructose → H+ + ADP + D-Fructose 6-phosphate | cytosol | 2.7.1.1, 2.7.1.4 | Lelliottia_amnigena_S20_bc20__testmultiplegenomes.RAST.CDS.6119 or Lelliottia_amnigena_S20_bc20__testmultiplegenomes.RAST.CDS.6118 or Lelliottia_amnigena_S20_bc20__testmultiplegenomes.RAST.CDS.5987 or Lelliottia_amnigena_S20_bc20__testmultiplegenomes.RAST.CDS.5989 or Lelliottia_amnigena_S20_bc20__testmultiplegenomes.RAST.CDS.5990 | -
R_rxn00816: Lactose galactohydrolase | H2O + Lactose ⇌ D-Glucose + D-Galactose | cytosol | 3.2.1.108, 3.2.1.23 | Lelliottia_amnigena_S20_bc20__testmultiplegenomes.RAST.CDS.143 or Lelliottia_amnigena_S20_bc20__testmultiplegenomes.RAST.CDS.142 or Lelliottia_amnigena_S20_bc20__testmultiplegenomes.RAST.CDS.144 or Lelliottia_amnigena_S20_bc20__testmultiplegenomes.RAST.CDS.141 | -
R_rxn08129: Amylomaltase maltohexaose | Maltose + Maltohexaose ⇌ D-Glucose + Maltoheptaose | cytosol | 2.4.1.25 | Lelliottia_amnigena_S20_bc20__testmultiplegenomes.RAST.CDS.3692 | -
R_rxn08934: Maltodextrin glucosidase maltopentaose | H2O + Maltopentaose ⇌ D-Glucose + Maltotetraose | cytosol | - | Lelliottia_amnigena_S20_bc20__testmultiplegenomes.RAST.CDS.295 or Lelliottia_amnigena_S20_bc20__testmultiplegenomes.RAST.CDS.296 | -
R_rxn08935: Maltodextrin glucosidase maltohexaose | H2O + Maltohexaose ⇌ D-Glucose + Maltopentaose | cytosol | - | Lelliottia_amnigena_S20_bc20__testmultiplegenomes.RAST.CDS.295 or Lelliottia_amnigena_S20_bc20__testmultiplegenomes.RAST.CDS.296 | -
R_rxn08941: Maltodextrin phosphorylase maltopentaose | Phosphate + Maltopentaose ⇌ D-Glucose 1-phosphate + Maltotetraose | cytosol | - | Lelliottia_amnigena_S20_bc20__testmultiplegenomes.RAST.CDS.3707 or (Lelliottia_amnigena_S20_bc20__testmultiplegenomes.RAST.CDS.3694 or Lelliottia_amnigena_S20_bc20__testmultiplegenomes.RAST.CDS.3693) | -
R_rxn08942: Maltodextrin phosphorylase maltohexaose | Phosphate + Maltohexaose ⇌ D-Glucose 1-phosphate + Maltopentaose | cytosol | - | Lelliottia_amnigena_S20_bc20__testmultiplegenomes.RAST.CDS.3707 or (Lelliottia_amnigena_S20_bc20__testmultiplegenomes.RAST.CDS.3693 or Lelliottia_amnigena_S20_bc20__testmultiplegenomes.RAST.CDS.3694) | -
R_rxn08943: Maltodextrin phosphorylase maltoheptaose | Phosphate + Maltoheptaose ⇌ D-Glucose 1-phosphate + Maltohexaose | cytosol | - | Lelliottia_amnigena_S20_bc20__testmultiplegenomes.RAST.CDS.3693 or Lelliottia_amnigena_S20_bc20__testmultiplegenomes.RAST.CDS.3694 | -
R_rxn01103: 3 Phospho D glyceroyl phosphate phosphohydrolase | H2O + 3-Phospho-D-glyceroyl phosphate → H+ + Phosphate + 3-Phospho-D-glycerate | cytosol | 3.6.1.7 | Lelliottia_amnigena_S20_bc20__testmultiplegenomes.RAST.CDS.2531 or Lelliottia_amnigena_S20_bc20__testmultiplegenomes.RAST.CDS.7513 or Lelliottia_amnigena_S20_bc20__testmultiplegenomes.RAST.CDS.2535 or Lelliottia_amnigena_S20_bc20__testmultiplegenomes.RAST.CDS.2533 | -
R_rxn01133: Acetyl CoA maltose O acetyltransferase | Maltose + Acetyl-CoA → Coenzyme A + Acetyl-maltose | cytosol | 2.3.1.79 | Lelliottia_amnigena_S20_bc20__testmultiplegenomes.RAST.CDS.122 | -
R_rxn01241: Dihydrolipoamide NAD plus oxidoreductase | Nicotinamide adenine dinucleotide + Dihydrolipoamide ⇌ H+ + Nicotinamide adenine dinucleotide - reduced + Lipoamide | cytosol | 1.8.1.4 | (Lelliottia_amnigena_S20_bc20__testmultiplegenomes.RAST.CDS.5096 or Lelliottia_amnigena_S20_bc20__testmultiplegenomes.RAST.CDS.5097) or (Lelliottia_amnigena_S20_bc20__testmultiplegenomes.RAST.CDS.5097 or Lelliottia_amnigena_S20_bc20__testmultiplegenomes.RAST.CDS.5096) | -
R_rxn01480: 3 Hydroxy 2 methylpropanoate NAD plus oxidoreductase | Nicotinamide adenine dinucleotide + 3-Hydroxy-2-methylpropanoate ⇌ H+ + Nicotinamide adenine dinucleotide - reduced + 2-Methyl-3-oxopropanoate | cytosol | 1.1.1.31 | Lelliottia_amnigena_S20_bc20__testmultiplegenomes.RAST.CDS.1085 or Lelliottia_amnigena_S20_bc20__testmultiplegenomes.RAST.CDS.3952 or Lelliottia_amnigena_S20_bc20__testmultiplegenomes.RAST.CDS.3955 or Lelliottia_amnigena_S20_bc20__testmultiplegenomes.RAST.CDS.3953 or Lelliottia_amnigena_S20_bc20__testmultiplegenomes.RAST.CDS.1086 or Lelliottia_amnigena_S20_bc20__testmultiplegenomes.RAST.CDS.3954 | -
R_rxn02898: O Succinylbenzoyl CoA 1 4 dihydroxy 2 naphthoate lyase | O-Succinylbenzoyl-CoA → Coenzyme A + 1,4-Dihydroxy-2-naphthoate | cytosol | 4.1.3.36 | Lelliottia_amnigena_S20_bc20__testmultiplegenomes.RAST.CDS.1208 | -
R_rxn03194: S 2 Aceto 2 hydroxybutanoate pyruvate lyase carboxylating | Hydroxy ethyl Thiamin diphosphate + 2-Oxobutanoate ⇌ Thiamine diphosphate + (S)-2-Aceto-2-hydroxybutanoate | cytosol | 2.2.1.6 | (Lelliottia_amnigena_S20_bc20__testmultiplegenomes.RAST.CDS.4327 or Lelliottia_amnigena_S20_bc20__testmultiplegenomes.RAST.CDS.4084 or Lelliottia_amnigena_S20_bc20__testmultiplegenomes.RAST.CDS.5178) and (Lelliottia_amnigena_S20_bc20__testmultiplegenomes.RAST.CDS.4326 or Lelliottia_amnigena_S20_bc20__testmultiplegenomes.RAST.CDS.5180 or Lelliottia_amnigena_S20_bc20__testmultiplegenomes.RAST.CDS.4085 or Lelliottia_amnigena_S20_bc20__testmultiplegenomes.RAST.CDS.4325 or Lelliottia_amnigena_S20_bc20__testmultiplegenomes.RAST.CDS.5179) | -
bio1: GramNegativeBiomass auto biomass | 40.1102 ATP + 35.5403 H2O + 0.00280616 Thiamine diphosphate + 0.00280616 Riboflavin + 0.00280616 Fe2+ + 0.00280616 Iron (Fe3+) + 0.00280616 Nicotinamide adenine dinucleotide + 0.00280616 Nicotinamide adenine dinucleotide phosphate + 0.219088 L-Glutamate + 0.219088 L-Glutamine + 0.00280616 Reduced glutathione + 0.00280616 Coenzyme A + 0.0908319 UTP + 0.00280616 FMN + 0.00280616 Flavin adenine dinucleotide oxidized + 0.00280616 Pyridoxal 5'-phosphate + 0.127801 L-Methionine + 0.00280616 S-Adenosyl-L-methionine + 0.179456 L-Serine + 0.427934 L-Alanine + 0.00280616 Protoheme + 0.135407 GTP + 0.200831 L-Aspartate + 0.50987 Glycine + 0.00280616 UDP-N-acetyl-D-glucosamine + 0.285438 L-Lysine + 0.200831 L-Asparagine + 0.0841036 CTP + 0.00280616 Sulfate + 0.246697 L-Arginine + 0.00280616 Putrescine + 0.0472019 L-Tryptophan + 0.154519 L-Phenylalanine + 0.120677 L-Tyrosine + 0.211073 L-Threonine + 0.0761465 L-Cysteine + 0.00280616 5,6,7,8-Tetrahydrofolate + 0.00280616 10-Formyltetrahydrofolate + 0.00280616 5-Methyltetrahydrofolate + 0.00280616 Biotin + 0.375389 L-Leucine + 0.015091 DATP + 0.0792636 L-Histidine + 0.352233 L-Valine + 0.184355 L-Proline + 0.00280616 Adenosylcobalamin + 0.0169494 DGTP + 0.00280616 Spermidine + 0.015091 DTTP + 0.241799 L-Isoleucine + 0.0169494 DCTP + 0.00280616 Siroheme + 0.0250106 Undecaprenyl diphosphate + 0.00280616 Manganese + 0.00280616 Zinc + 0.00280616 Co2+ + 0.00280616 Potassium + 0.00280616 ACP + 0.00280616 Calcium + 0.00280616 Copper + 0.00280616 Magnesium + 0.0311453 Phosphatidylethanolamine (dioctadecanoyl, n-C18:0) + 0.0311453 Phosphatidylglycerol (dioctadecanoyl, n-C18:0) + 0.00280616 Chloride + 0.00280616 Ubiquinone-8 + 0.00280616 Menaquinone 8 + 0.00280616 2-Demethylmenaquinone 8 + 0.0250106 Core oligosaccharide lipid A + 0.0250106 PGP + 0.0311453 Cardiolipin (tetraoctadecanoyl, n-C18:0) + proteinsynth + dnarep + rnatrans → 40 H+ + 40 ADP + 39.9972 Phosphate + Biomass: total + 0.484599 Diphosphate + 0.00280616 5,6-Dimethylbenzimidazole + 0.00280616 Cobinamide + 0.00280616 Apoprotein + 0.0250106 PGPm1 | cytosol | - | - | -
R_rxn10199: Peptidoglycan subunit synthesis | Undecaprenyl-diphospho-N-acetylmuramoyl-(N-acetylglucosamine)-L-ala-D-glu-meso-2,6-diaminopimeloyl-D-ala-D-ala + PGPm1 ⇌ Undecaprenyl diphosphate + PGP | cytosol | - | Lelliottia_amnigena_S20_bc20__testmultiplegenomes.RAST.CDS.3653 or Lelliottia_amnigena_S20_bc20__testmultiplegenomes.RAST.CDS.5042 or Lelliottia_amnigena_S20_bc20__testmultiplegenomes.RAST.CDS.5041 or Lelliottia_amnigena_S20_bc20__testmultiplegenomes.RAST.CDS.5043 or Lelliottia_amnigena_S20_bc20__testmultiplegenomes.RAST.CDS.5040 or Lelliottia_amnigena_S20_bc20__testmultiplegenomes.RAST.CDS.3655 or Lelliottia_amnigena_S20_bc20__testmultiplegenomes.RAST.CDS.3654 or Lelliottia_amnigena_S20_bc20__testmultiplegenomes.RAST.CDS.3652 or Lelliottia_amnigena_S20_bc20__testmultiplegenomes.RAST.CDS.3651 | -
R_rxn03264: ATP L selenomethione S adenosyltransferase | ATP + H2O + Selenomethionine → H+ + Phosphate + Diphosphate + Se-Adenosylselenomethionine | cytosol | 2.5.1.6 | Lelliottia_amnigena_S20_bc20__testmultiplegenomes.RAST.CDS.2881 or Lelliottia_amnigena_S20_bc20__testmultiplegenomes.RAST.CDS.2880 | -
R_rxn03269: dTDP 6 deoxy L mannose NADP plus 4 oxidoreductase | Nicotinamide adenine dinucleotide phosphate + gdprmn ⇌ H+ + Nicotinamide adenine dinucleotide phosphate - reduced + gdpormn | cytosol | 1.1.1.133 | Lelliottia_amnigena_S20_bc20__testmultiplegenomes.RAST.CDS.1546 or Lelliottia_amnigena_S20_bc20__testmultiplegenomes.RAST.CDS.1547 | -
R_rxn03406: Undecaprenyl diphospho N acetylmuramoyl N acetylglucosamine | ATP + Ammonium + Undecaprenyl-diphospho-N-acetylmuramoyl-(N-acetylglucosamine)-L-alanyl-D-glutamyl-L-lysyl-D-alanyl-D-alanine → H+ + ADP + Phosphate + Undecaprenyl-diphospho-N-acetylmuramoyl-(N-acetylglucosamine)-L-alanyl-D-glutaminyl-L-lysyl-D-alanyl-D-alanine | cytosol | 6.3.1.2 | Lelliottia_amnigena_S20_bc20__testmultiplegenomes.RAST.CDS.4207 | -
R_rxn03409: Undecaprenyl diphospho N acetylmuramoyl N acetylglucosamine | ATP + Ammonium + Undecaprenyl-diphospho-N-acetylmuramoyl-(N-acetylglucosamine)-L-ala-D-glu-meso-2,6-diaminopimeloyl-D-ala-D-ala → H+ + ADP + Phosphate + Undecaprenyl-diphospho-N-acetylmuramoyl-(N-acetylglucosamine)-L-alanyl-D-glutaminyl-meso-2,6-diaminopimeloyl-D-alanyl-D-alanine | cytosol | 6.3.1.2 | Lelliottia_amnigena_S20_bc20__testmultiplegenomes.RAST.CDS.4207 | -
R_rxn03892: R05613 | Isopentenyl diphosphate + All trans Pentaprenyl diphosphate → H+ + Diphosphate + All trans Hexaprenyl diphosphate | cytosol | 2.5.1.-, 2.5.1.33 | Lelliottia_amnigena_S20_bc20__testmultiplegenomes.RAST.CDS.3308 or Lelliottia_amnigena_S20_bc20__testmultiplegenomes.RAST.CDS.3307 | -
R_rxn03891: R05612 | Isopentenyl diphosphate + All trans Hexaprenyl diphosphate → H+ + Diphosphate + All-trans-Heptaprenyl diphosphate | cytosol | 2.5.1.-, 2.5.1.30 | Lelliottia_amnigena_S20_bc20__testmultiplegenomes.RAST.CDS.3307 or Lelliottia_amnigena_S20_bc20__testmultiplegenomes.RAST.CDS.3308 | -
R_rxn04016: S adenosyl L methionine E prop 1 ene 1 2 3 tricarboxylate 2 O methyltransferase | S-Adenosyl-L-methionine + Trans-Aconitate ⇌ S-Adenosyl-L-homocysteine + E-3-carboxy-2-pentenedioate 6-methyl ester | cytosol | 2.1.1.144 | Lelliottia_amnigena_S20_bc20__testmultiplegenomes.RAST.CDS.6120 | -
R_rxn04132: R06063 | H2O + 5-Hydroxyisourate → H+ + CO2 + alltn_R | cytosol | - | unknown gene | -
R_rxn04133: R06064 | H2O + 5-Hydroxyisourate → H+ + CO2 + Allantoin | cytosol | - | unknown gene | -
R_rxn05247: FACOAL140ISO | ATP + Coenzyme A + Fatty acid (Iso-C14:0) → Diphosphate + AMP + itdcoa | cytosol | 6.2.1.3 | Lelliottia_amnigena_S20_bc20__testmultiplegenomes.RAST.CDS.2093 or Lelliottia_amnigena_S20_bc20__testmultiplegenomes.RAST.CDS.6694 or Lelliottia_amnigena_S20_bc20__testmultiplegenomes.RAST.CDS.2090 or Lelliottia_amnigena_S20_bc20__testmultiplegenomes.RAST.CDS.2089 or Lelliottia_amnigena_S20_bc20__testmultiplegenomes.RAST.CDS.2091 or Lelliottia_amnigena_S20_bc20__testmultiplegenomes.RAST.CDS.2092 | -
R_rxn10207: isotetradecanoyl glycerol 3 phosphate O acyltransferase | Glycerol 3-phosphate + itdcoa → Coenzyme A + 1itdecg3p | cytosol | 2.3.1.15 | Lelliottia_amnigena_S20_bc20__testmultiplegenomes.RAST.CDS.4783 or Lelliottia_amnigena_S20_bc20__testmultiplegenomes.RAST.CDS.4781 or Lelliottia_amnigena_S20_bc20__testmultiplegenomes.RAST.CDS.4782 or Lelliottia_amnigena_S20_bc20__testmultiplegenomes.RAST.CDS.4785 or Lelliottia_amnigena_S20_bc20__testmultiplegenomes.RAST.CDS.4784 | -
R_rxn05248: FACOAL150anteiso | ATP + Coenzyme A + Fatty acid (Anteiso-C15:0) → Diphosphate + AMP + aipdcoa | cytosol | 6.2.1.3 | Lelliottia_amnigena_S20_bc20__testmultiplegenomes.RAST.CDS.2092 or Lelliottia_amnigena_S20_bc20__testmultiplegenomes.RAST.CDS.2091 or Lelliottia_amnigena_S20_bc20__testmultiplegenomes.RAST.CDS.2089 or Lelliottia_amnigena_S20_bc20__testmultiplegenomes.RAST.CDS.2090 or Lelliottia_amnigena_S20_bc20__testmultiplegenomes.RAST.CDS.6694 or Lelliottia_amnigena_S20_bc20__testmultiplegenomes.RAST.CDS.2093 | -
R_rxn10209: anteisopentadecanoyl glycerol 3 phosphate O acyltransferase | Glycerol 3-phosphate + aipdcoa → Coenzyme A + 1aipdecg3p | cytosol | 2.3.1.15 | Lelliottia_amnigena_S20_bc20__testmultiplegenomes.RAST.CDS.4784 or Lelliottia_amnigena_S20_bc20__testmultiplegenomes.RAST.CDS.4785 or Lelliottia_amnigena_S20_bc20__testmultiplegenomes.RAST.CDS.4781 or Lelliottia_amnigena_S20_bc20__testmultiplegenomes.RAST.CDS.4782 or Lelliottia_amnigena_S20_bc20__testmultiplegenomes.RAST.CDS.4783 | -
R_rxn05249: FACOAL150ISO | ATP + Coenzyme A + Fatty acid (Iso-C15:0) → Diphosphate + AMP + ipdcoa | cytosol | 6.2.1.3 | Lelliottia_amnigena_S20_bc20__testmultiplegenomes.RAST.CDS.2089 or Lelliottia_amnigena_S20_bc20__testmultiplegenomes.RAST.CDS.2092 or Lelliottia_amnigena_S20_bc20__testmultiplegenomes.RAST.CDS.2091 or Lelliottia_amnigena_S20_bc20__testmultiplegenomes.RAST.CDS.6694 or Lelliottia_amnigena_S20_bc20__testmultiplegenomes.RAST.CDS.2093 or Lelliottia_amnigena_S20_bc20__testmultiplegenomes.RAST.CDS.2090 | -
R_rxn10208: isopentadecanoyl glycerol 3 phosphate O acyltransferase | Glycerol 3-phosphate + ipdcoa → Coenzyme A + 1ipdecg3p | cytosol | 2.3.1.15 | Lelliottia_amnigena_S20_bc20__testmultiplegenomes.RAST.CDS.4784 or Lelliottia_amnigena_S20_bc20__testmultiplegenomes.RAST.CDS.4785 or Lelliottia_amnigena_S20_bc20__testmultiplegenomes.RAST.CDS.4781 or Lelliottia_amnigena_S20_bc20__testmultiplegenomes.RAST.CDS.4782 or Lelliottia_amnigena_S20_bc20__testmultiplegenomes.RAST.CDS.4783 | -
R_rxn05250: FACOAL160ISO | ATP + Coenzyme A + Fatty acid (iso-C16:0) → Diphosphate + AMP + ihdcoa | cytosol | 6.2.1.3 | Lelliottia_amnigena_S20_bc20__testmultiplegenomes.RAST.CDS.6694 or Lelliottia_amnigena_S20_bc20__testmultiplegenomes.RAST.CDS.2093 or Lelliottia_amnigena_S20_bc20__testmultiplegenomes.RAST.CDS.2090 or Lelliottia_amnigena_S20_bc20__testmultiplegenomes.RAST.CDS.2089 or Lelliottia_amnigena_S20_bc20__testmultiplegenomes.RAST.CDS.2092 or Lelliottia_amnigena_S20_bc20__testmultiplegenomes.RAST.CDS.2091 | -
R_rxn10210: isohexadecanoyl glycerol 3 phosphate O acyltransferase | Glycerol 3-phosphate + ihdcoa → Coenzyme A + 1ihdecg3p | cytosol | 2.3.1.15 | Lelliottia_amnigena_S20_bc20__testmultiplegenomes.RAST.CDS.4784 or Lelliottia_amnigena_S20_bc20__testmultiplegenomes.RAST.CDS.4785 or Lelliottia_amnigena_S20_bc20__testmultiplegenomes.RAST.CDS.4783 or Lelliottia_amnigena_S20_bc20__testmultiplegenomes.RAST.CDS.4782 or Lelliottia_amnigena_S20_bc20__testmultiplegenomes.RAST.CDS.4781 | -
R_rxn05251: FACOAL170anteiso | ATP + Coenzyme A + Fatty acid (Anteiso-C17:0) → Diphosphate + AMP + aihpdcoa | cytosol | 6.2.1.3 | Lelliottia_amnigena_S20_bc20__testmultiplegenomes.RAST.CDS.2090 or Lelliottia_amnigena_S20_bc20__testmultiplegenomes.RAST.CDS.2093 or Lelliottia_amnigena_S20_bc20__testmultiplegenomes.RAST.CDS.6694 or Lelliottia_amnigena_S20_bc20__testmultiplegenomes.RAST.CDS.2091 or Lelliottia_amnigena_S20_bc20__testmultiplegenomes.RAST.CDS.2092 or Lelliottia_amnigena_S20_bc20__testmultiplegenomes.RAST.CDS.2089 | -
R_rxn10206: anteisoheptadecanoyl glycerol 3 phosphate O acyltransferase | Glycerol 3-phosphate + aihpdcoa → Coenzyme A + 1aihpdecg3p | cytosol | 2.3.1.15 | Lelliottia_amnigena_S20_bc20__testmultiplegenomes.RAST.CDS.4784 or Lelliottia_amnigena_S20_bc20__testmultiplegenomes.RAST.CDS.4783 or Lelliottia_amnigena_S20_bc20__testmultiplegenomes.RAST.CDS.4782 or Lelliottia_amnigena_S20_bc20__testmultiplegenomes.RAST.CDS.4781 or Lelliottia_amnigena_S20_bc20__testmultiplegenomes.RAST.CDS.4785 | -
R_rxn05252: FACOAL170ISO | ATP + Coenzyme A + Fatty acid (Iso-C17:0) → Diphosphate + AMP + ihpdcoa | cytosol | 6.2.1.3 | Lelliottia_amnigena_S20_bc20__testmultiplegenomes.RAST.CDS.2089 or Lelliottia_amnigena_S20_bc20__testmultiplegenomes.RAST.CDS.2092 or Lelliottia_amnigena_S20_bc20__testmultiplegenomes.RAST.CDS.2091 or Lelliottia_amnigena_S20_bc20__testmultiplegenomes.RAST.CDS.6694 or Lelliottia_amnigena_S20_bc20__testmultiplegenomes.RAST.CDS.2093 or Lelliottia_amnigena_S20_bc20__testmultiplegenomes.RAST.CDS.2090 | -
R_rxn10205: isoheptadecanoyl glycerol 3 phosphate O acyltransferase | Glycerol 3-phosphate + ihpdcoa → Coenzyme A + 1ihpdecg3p | cytosol | 2.3.1.15 | Lelliottia_amnigena_S20_bc20__testmultiplegenomes.RAST.CDS.4784 or Lelliottia_amnigena_S20_bc20__testmultiplegenomes.RAST.CDS.4785 or Lelliottia_amnigena_S20_bc20__testmultiplegenomes.RAST.CDS.4783 or Lelliottia_amnigena_S20_bc20__testmultiplegenomes.RAST.CDS.4782 or Lelliottia_amnigena_S20_bc20__testmultiplegenomes.RAST.CDS.4781 | -
R_rxn05361: 4 methyl 3 hydroxy hexanoyl ACP hydro lyase | 4-methyl-3-hydroxy-hexanoyl-ACP ⇌ H2O + 4mthex2eACP | cytosol | 4.2.1.0 | Lelliottia_amnigena_S20_bc20__testmultiplegenomes.RAST.CDS.509 or Lelliottia_amnigena_S20_bc20__testmultiplegenomes.RAST.CDS.7544 | -
R_rxn05433: 4 methyl trans hex 2 enoyl ACP NAD plus oxidoreductase A specific | H+ + Nicotinamide adenine dinucleotide - reduced + 4mthex2eACP → Nicotinamide adenine dinucleotide + 4mhexACP | cytosol | 1.3.1.0 | Lelliottia_amnigena_S20_bc20__testmultiplegenomes.RAST.CDS.708 | -
R_rxn05365: 6 methyl 3 hydroxy octanoyl ACP hydro lyase | 6m3hocACP ⇌ H2O + 6mtoct2eACP | cytosol | 4.2.1.0 | Lelliottia_amnigena_S20_bc20__testmultiplegenomes.RAST.CDS.7544 | -
R_rxn05434: 6 methyl trans oct 2 enoyl ACP NAD plus oxidoreductase A specific | H+ + Nicotinamide adenine dinucleotide - reduced + 6mtoct2eACP → Nicotinamide adenine dinucleotide + 6mocACP | cytosol | 1.3.1.0 | Lelliottia_amnigena_S20_bc20__testmultiplegenomes.RAST.CDS.708 | -
R_rxn05369: 8 methyl 3 hydroxy decanoyl ACP hydro lyase | 8m3hdcaACP ⇌ H2O + 8mtdec2eACP | cytosol | 4.2.1.0 | Lelliottia_amnigena_S20_bc20__testmultiplegenomes.RAST.CDS.7544 | -
R_rxn05435: 8 methyl trans dec 2 enoyl ACP NAD plus oxidoreductase A specific | H+ + Nicotinamide adenine dinucleotide - reduced + 8mtdec2eACP → Nicotinamide adenine dinucleotide + 8mdcaACP | cytosol | 1.3.1.0 | Lelliottia_amnigena_S20_bc20__testmultiplegenomes.RAST.CDS.708 | -
R_rxn05373: 10 methyl 3 hydroxy dodecanoyl ACP hydro lyase | 10m3hddcaACP ⇌ H2O + 10mtddec2eACP | cytosol | 4.2.1.0 | Lelliottia_amnigena_S20_bc20__testmultiplegenomes.RAST.CDS.509 or Lelliottia_amnigena_S20_bc20__testmultiplegenomes.RAST.CDS.7544 | -
R_rxn05436: 10 methyl trans dodec 2 enoyl ACP NAD plus oxidoreductase A specific | H+ + Nicotinamide adenine dinucleotide - reduced + 10mtddec2eACP → Nicotinamide adenine dinucleotide + 10mddcaACP | cytosol | 1.3.1.0 | Lelliottia_amnigena_S20_bc20__testmultiplegenomes.RAST.CDS.708 | -
R_rxn05377: 12 methyl 3 hydroxy tetra decanoyl ACP hydro lyase | 12m3hmyrsACP ⇌ H2O + 12mtmrs2eACP | cytosol | 4.2.1.0 | Lelliottia_amnigena_S20_bc20__testmultiplegenomes.RAST.CDS.7544 | -
R_rxn05437: 12 methyl trans tetra dec 2 enoyl ACP NAD plus oxidoreductase A specific | H+ + Nicotinamide adenine dinucleotide - reduced + 12mtmrs2eACP → Nicotinamide adenine dinucleotide + 12mmyrsACP | cytosol | 1.3.1.0 | Lelliottia_amnigena_S20_bc20__testmultiplegenomes.RAST.CDS.708 | -
R_rxn05381: 14 methyl 3 hydroxy hexa decanoyl ACP hydro lyase | 14m3hpalmACP ⇌ H2O + 14mtpalm2eACP | cytosol | 4.2.1.0 | Lelliottia_amnigena_S20_bc20__testmultiplegenomes.RAST.CDS.509 or Lelliottia_amnigena_S20_bc20__testmultiplegenomes.RAST.CDS.7544 | -
R_rxn05438: 14 methyl trans hexa dec 2 enoyl ACP NAD plus oxidoreductase A specific | H+ + Nicotinamide adenine dinucleotide - reduced + 14mtpalm2eACP → Nicotinamide adenine dinucleotide + 14mpalmACP | cytosol | 1.3.1.0 | Lelliottia_amnigena_S20_bc20__testmultiplegenomes.RAST.CDS.708 | -
R_rxn05386: 5 methyl 3 hydroxy hexanoyl ACP hydro lyase | 5m3hhexACP ⇌ H2O + 5mthex2eACP | cytosol | 4.2.1.0 | Lelliottia_amnigena_S20_bc20__testmultiplegenomes.RAST.CDS.509 or Lelliottia_amnigena_S20_bc20__testmultiplegenomes.RAST.CDS.7544 | -
R_rxn05439: 5 methyl trans hex 2 enoyl ACP NAD plus oxidoreductase A specific | H+ + Nicotinamide adenine dinucleotide - reduced + 5mthex2eACP → Nicotinamide adenine dinucleotide + 5mhexACP | cytosol | 1.3.1.0 | Lelliottia_amnigena_S20_bc20__testmultiplegenomes.RAST.CDS.708 | -
R_rxn05390: 7 methyl 3 hydroxy octanoyl ACP hydro lyase | 7m3hocACP ⇌ H2O + 7mtoct2eACP | cytosol | 4.2.1.0 | Lelliottia_amnigena_S20_bc20__testmultiplegenomes.RAST.CDS.509 or Lelliottia_amnigena_S20_bc20__testmultiplegenomes.RAST.CDS.7544 | -
R_rxn05440: 7 methyl trans oct 2 enoyl ACP NAD plus oxidoreductase A specific | H+ + Nicotinamide adenine dinucleotide - reduced + 7mtoct2eACP → Nicotinamide adenine dinucleotide + 7mocACP | cytosol | 1.3.1.0 | Lelliottia_amnigena_S20_bc20__testmultiplegenomes.RAST.CDS.708 | -
R_rxn05394: 9 methyl 3 hydroxy decanoyl ACP hydro lyase | 9m3hdcaACP ⇌ H2O + 9mtdec2eACP | cytosol | 4.2.1.0 | Lelliottia_amnigena_S20_bc20__testmultiplegenomes.RAST.CDS.7544 | -
R_rxn05441: 9 methyl trans dec 2 enoyl ACP NAD plus oxidoreductase A specific | H+ + Nicotinamide adenine dinucleotide - reduced + 9mtdec2eACP → Nicotinamide adenine dinucleotide + 9mdcaACP | cytosol | 1.3.1.0 | Lelliottia_amnigena_S20_bc20__testmultiplegenomes.RAST.CDS.708 | -
R_rxn05398: 11 methyl 3 hydroxy dodecanoyl ACP hydro lyase | 11m3hddcaACP ⇌ H2O + 11mtddec2eACP | cytosol | 4.2.1.0 | Lelliottia_amnigena_S20_bc20__testmultiplegenomes.RAST.CDS.7544 or Lelliottia_amnigena_S20_bc20__testmultiplegenomes.RAST.CDS.509 | -
R_rxn05442: 11 methyl trans dodec 2 enoyl ACP NAD plus oxidoreductase A specific | H+ + Nicotinamide adenine dinucleotide - reduced + 11mtddec2eACP → Nicotinamide adenine dinucleotide + 11mddcaACP | cytosol | 1.3.1.0 | Lelliottia_amnigena_S20_bc20__testmultiplegenomes.RAST.CDS.708 | -
R_rxn05402: 13 methyl 3 hydroxy tetra decanoyl ACP hydro lyase | 13m3hmyrsACP ⇌ H2O + 13mtmrs2eACP | cytosol | 4.2.1.0 | Lelliottia_amnigena_S20_bc20__testmultiplegenomes.RAST.CDS.7544 | -
R_rxn05443: 13 methyl trans tetra dec 2 enoyl ACP NAD plus oxidoreductase A specific | H+ + Nicotinamide adenine dinucleotide - reduced + 13mtmrs2eACP → Nicotinamide adenine dinucleotide + 13mmyrsACP | cytosol | 1.3.1.0 | Lelliottia_amnigena_S20_bc20__testmultiplegenomes.RAST.CDS.708 | -
R_rxn05406: 15 methyl 3 hydroxy hexa decanoyl ACP hydro lyase | 15m3hpalmACP ⇌ H2O + 15mtpalm2eACP | cytosol | 4.2.1.0 | Lelliottia_amnigena_S20_bc20__testmultiplegenomes.RAST.CDS.7544 or Lelliottia_amnigena_S20_bc20__testmultiplegenomes.RAST.CDS.509 | -
R_rxn05444: 15 methyl trans hexa dec 2 enoyl ACP NAD plus oxidoreductase A specific | H+ + Nicotinamide adenine dinucleotide - reduced + 15mtpalm2eACP → Nicotinamide adenine dinucleotide + 15mpalmACP | cytosol | 1.3.1.0 | Lelliottia_amnigena_S20_bc20__testmultiplegenomes.RAST.CDS.708 | -
R_rxn05445: 4 methyl trans pent 2 enoyl ACP NAD plus oxidoreductase A specific | H+ + Nicotinamide adenine dinucleotide - reduced + 4mtpent2eACP → Nicotinamide adenine dinucleotide + 4mpentACP | cytosol | 1.3.1.0 | Lelliottia_amnigena_S20_bc20__testmultiplegenomes.RAST.CDS.708 | -
R_rxn05446: 6 methyl trans hept 2 enoyl ACP NAD plus oxidoreductase A specific | H+ + Nicotinamide adenine dinucleotide - reduced + 6mthept2eACP → Nicotinamide adenine dinucleotide + 6mheptACP | cytosol | 1.3.1.0 | Lelliottia_amnigena_S20_bc20__testmultiplegenomes.RAST.CDS.708 | -
R_rxn05447: 8 methyl trans non 2 enoyl ACP NAD plus oxidoreductase A specific | H+ + Nicotinamide adenine dinucleotide - reduced + 8mtnon2eACP → Nicotinamide adenine dinucleotide + 8mnonACP | cytosol | 1.3.1.0 | Lelliottia_amnigena_S20_bc20__testmultiplegenomes.RAST.CDS.708 | -
R_rxn05448: 10 methyl trans undec 2 enoyl ACP NAD plus oxidoreductase A specific | H+ + Nicotinamide adenine dinucleotide - reduced + 10mtundec2eACP → Nicotinamide adenine dinucleotide + 10mundecACP | cytosol | 1.3.1.0 | Lelliottia_amnigena_S20_bc20__testmultiplegenomes.RAST.CDS.708 | -
R_rxn05449: 12 methyl trans tridec 2 enoyl ACP NAD plus oxidoreductase A specific | H+ + Nicotinamide adenine dinucleotide - reduced + 12mttritec2eACP → Nicotinamide adenine dinucleotide + 12mtridecACP | cytosol | 1.3.1.0 | Lelliottia_amnigena_S20_bc20__testmultiplegenomes.RAST.CDS.708 | -
R_rxn05450: 14 methyl trans pentadec 2 enoyl ACP NAD plus oxidoreductase A specific | H+ + Nicotinamide adenine dinucleotide - reduced + 14mtpentdec2eACP → Nicotinamide adenine dinucleotide + 14mpentdecACP | cytosol | 1.3.1.0 | Lelliottia_amnigena_S20_bc20__testmultiplegenomes.RAST.CDS.708 | -
R_rxn05457: Acyl carrier protein acetyltransferase | Coenzyme A + Myristoyl-ACP (n-C14:0ACP) ⇌ Tetradecanoyl-CoA (n-C14:0CoA) + ACP | cytosol | - | Lelliottia_amnigena_S20_bc20__testmultiplegenomes.RAST.CDS.3576 or Lelliottia_amnigena_S20_bc20__testmultiplegenomes.RAST.CDS.3574 or Lelliottia_amnigena_S20_bc20__testmultiplegenomes.RAST.CDS.7262 or Lelliottia_amnigena_S20_bc20__testmultiplegenomes.RAST.CDS.3575 | -
R_rxn05459: stearyl ACP acyl carrier protein transferase | H+ + Coenzyme A + Octadecanoyl-ACP (n-C18:0ACP) ⇌ ACP + Stearoyl-CoA (n-C18:0CoA) | cytosol | 2.3.1.3 | Lelliottia_amnigena_S20_bc20__testmultiplegenomes.RAST.CDS.3574 or Lelliottia_amnigena_S20_bc20__testmultiplegenomes.RAST.CDS.7262 or Lelliottia_amnigena_S20_bc20__testmultiplegenomes.RAST.CDS.3575 or Lelliottia_amnigena_S20_bc20__testmultiplegenomes.RAST.CDS.3576 | -